# Naphthalene degradation - Picosynechococcus sp. PCC 7002
KEGG pathway syp00626
Organism: Picosynechococcus sp. PCC 7002 (Prokaryotes > Bacteria > Cyanobacteriota > Picosynechococcus)
Genes are placed on KEGG's reference pathway by orthology. The organism may not use every step.
Class: Metabolism > Xenobiotics biodegradation and metabolism

[Reactions]
  1-Hydroxymethylnaphthalene => 1-Naphthaldehyde. 1-Hydroxymethylnaphthalene + NAD+ <=> 1-Naphthaldehyde + NADH + H+ (R06917, EC 1.1.1.1). Catalysed by S-(hydroxymethyl)glutathione dehydrogenase / alcohol dehydrogenase: SYNPCC7002_A0868.
  (2-Naphthyl)methanol => 2-Naphthaldehyde. (2-Naphthyl)methanol + NAD+ <=> 2-Naphthaldehyde + NADH + H+ (R06927, EC 1.1.1.1). Catalysed by S-(hydroxymethyl)glutathione dehydrogenase / alcohol dehydrogenase: SYNPCC7002_A0868.
